Organism: Actinosynnema mirum DSM 43827. Proteins placed by automatic annotation (unreviewed entries).

Sub-pathway: glycine from L-serine
Step 1 of 1: glycine hydroxymethyltransferase (EC 2.1.2.1). Genes: glyA (Amir_5659, C6WC86)
  (6R)-5,10-methylene-5,6,7,8-tetrahydrofolate + glycine + H2O = (6S)-5,6,7,8-tetrahydrofolate + L-serine [RHEA:15481]

Pathway: glycine biosynthesis (amino-acid biosynthesis) in Actinosynnema mirum DSM 43827.
